Glycerophospholipid metabolism in Desulfurococcus mucosus DSM 2162

Class: Membrane lipid metabolism. Proteins placed by automatic annotation (unreviewed entries).

Member: sn-glycerol-1-phosphate dehydrogenase (EC 1.1.1.261). Genes: egsA (Desmu_1275, E8R7A6)
  sn-glycerol 1-phosphate + NADP(+) = dihydroxyacetone phosphate + NADPH + H(+) [RHEA:21416]
  sn-glycerol 1-phosphate + NAD(+) = dihydroxyacetone phosphate + NADH + H(+) [RHEA:21412]
Member: phosphoglycerol geranylgeranyltransferase (EC 2.5.1.41). Genes: Desmu_1195 (E8RAQ6)
  sn-glycerol 1-phosphate + (2E,6E,10E)-geranylgeranyl diphosphate = sn-3-O-(geranylgeranyl)glycerol 1-phosphate + diphosphate [RHEA:23404]
